quercetin gentiotetraside biosynthesis

Organism: Zea mays CML228
Source: MaizeGDB_E2P2_CML228 E2P2 pathway table (computationally predicted pathway/genome database)

Steps:
1. quercetin + UDP-α-D-glucose => UDP + quercetin-3-O-β-D-glucoside + H+ (EC 2.4.1.91; RXN1F-462)
   enzyme: flavonol 3-O-glucosyltransferase, encoded by Zm00022ab058110, Zm00022ab058140, Zm00022ab058150, Zm00022ab068790, Zm00022ab071590, Zm00022ab077430, Zm00022ab099050, Zm00022ab099710, Zm00022ab099720, Zm00022ab201820, Zm00022ab217080, Zm00022ab244130, Zm00022ab249310, Zm00022ab251960, Zm00022ab309340, Zm00022ab309920, Zm00022ab309930, Zm00022ab391240, Zm00022ab391250, Zm00022ab391280, Zm00022ab438930, Zm00022ab464770, Zm00022ab464780
2. quercetin-3-O-β-D-glucoside + UDP-α-D-glucose => quercetin-3-gentiobioside + UDP (EC 2.4.1; RXN-13797)
   no enzyme is linked to this step in the database
3. UDP-α-D-glucose + quercetin-3-gentiobioside => quercetin-3-gentiotrioside + UDP + H+ (EC 2.4.1.-; RXN-13798)
   no enzyme is linked to this step in the database
4. UDP-α-D-glucose + quercetin-3-gentiotrioside => quercetin-3-gentiotetraside + UDP + H+ (EC 2.4.1.-; RXN-13799)
   no enzyme is linked to this step in the database

Genes (23): Zm00022ab058110, Zm00022ab058140, Zm00022ab058150, Zm00022ab068790, Zm00022ab071590, Zm00022ab077430, Zm00022ab099050, Zm00022ab099710, Zm00022ab099720, Zm00022ab201820, Zm00022ab217080, Zm00022ab244130, Zm00022ab249310, Zm00022ab251960, Zm00022ab309340, Zm00022ab309920, Zm00022ab309930, Zm00022ab391240, Zm00022ab391250, Zm00022ab391280, Zm00022ab438930, Zm00022ab464770, Zm00022ab464780

Identifier: PWY-7137
Pathway class: Flavonol Biosynthesis
Linked pathways: quercetin -> flavonol biosynthesis
Expected taxonomic range: Magnoliopsida
Expected taxonomic range: Magnoliopsida
References: PMID 11130659, 20921162, 17935117, 19075837, 16137727, 12946402, 10973093, 14644434, 15842621, 19561332, 17940060

Summary (from the reference record of this pathway):
Flavonoids belong to one of the best studied secondary metabolite classes because of the important roles they play in a plants life and the beneficiary effects they have on human health. The functions of the widely-distributed flavonoids are variegated and often distinct from each other within the plant kingdom reaching from pigmentation, pollinator attraction and UV screen to acting as signaling molecules between species, regulatory and hormonal functions and defense [PMID 11130659] [PMID 20921162]. Flavonoids exhibit antioxidant, antiallergenic, anti-inflammatory, anti-cancer and neuropharmacological activities [PMID 17935117] [PMID 19075837] which have been extensively exploited for long-term health benefits in humans. The vast structural diversity of flavonoids (~9000 compounds) can be attributed to modifications of the flavonoid core skeleton by e.g. glycolysation, acylation, methylation, prenylation and hydroxylation [PMID 16137727] [PMID 12946402]. Glycosylation not only contributes to the variety and complexity of flavonoids but also enhances their water solubility and consequently improves their chemical stability, metabolic availability and bioactivity [PMID 10973093]. Glycosyltransferases which attach additional sugar groups to existing sugar moieties of glucosides are less frequently reported in the literature despite the fact that the resulting compounds have been shown to further increase water solubility [PMID 14644434] and participate in the modification of physiological traits like color [PMID 15842621] and taste (see naringenin glycoside biosynthesis). The formation of quercetin gentiotetroside is based on the catalytic activity of a flavonol 1,6-glucosyltransferase which sequentially elongates the glucosidic side-chain of quercetin-3-glucoside by 1,6-addition of β-D-glucose to the respective terminal β-D-glucose of the growing gentioside (this pathway), (+)-sesaminol 2-O-β-D-glucoside (see sesaminol glucoside biosynthesis) and curcumin monoglucoside (see curcumin glucoside biosynthesis). The flavonol 1,6-glucosyltransferase (UGT3) did not express activity towards aglycones but accepted other monoglucosylated flavonols such as myricetin 3-O-glucoside and kaempferol-3-glucoside, the flavone glucosides apigenin 7-O-β-D-glucoside and luteolin 7-O-glucoside and the flavanone glucoside genistin forming the corresponding gentiobiosides with varying catalytic efficiency [PMID 19561332] [PMID 17940060]. However, phenolic gentiosides have not yet been identified in Catharanthus roseus and the in vivo activity of UGT3 remains to be shown.
